Oryzalexin A-F biosynthesis

Organism: Beta vulgaris
Source: Plant Reactome R-BVU-1119371; GO: diterpene phytoalexin biosynthetic process (GO:0051502)

Inferred computationally, by protein orthology, from the curated rice pathway; names of forms and residue numbers follow that pathway's proteins.

Parent pathway: Secondary metabolism

Steps:

1. ent-sandaracopimaradiene synthase
Equation: ent-copalyl diphosphate → ent-sandaracopimaradiene + PPi
Takes place in: plastid stroma
Catalyst: BVRB_9g216050, carbon-oxygen lyase activity, acting on phosphates (EC 4.2.3)
Where:
  ent-copalyl diphosphate = 5beta,9alpha,10alpha-labda-8(20),13-dien-15-yl diphosphate
  ent-sandaracopimaradiene = ent-sandaracopimara-8(14),15-diene

Members (1): BVRB_9g216050